Aminobenzoate degradation in Pandoraea commovens
Subsystem of 2508289.5 (emmamglass/ProbioticsAndWomensHealth), a genome-scale metabolic model of Pandoraea commovens. It holds 25 reactions and 40 genes.
The model file names no subsystems; reactions are grouped by the subsystem or pathway that their identifiers have in BiGG, VMH, KEGG or MetaCyc, so a group may be only a fragment of its pathway.
The model names genes by KEGG entries, such as pspu:NA29_05470. These are probably homologs, not this organism's own genes.

1. 4-Hydroxybenzoylformate carboxy-lyase, EC 4.1.1.7
   4-Hydroxybenzoylformate + H+ → p-Hydroxybenzaldehyde + CO2  (cytosol)
   Genes: pspu:NA29_05470

2. vanillin:NAD oxidoreductase, EC 1.2.1.67
   Vanillin + H2O + NAD ⇌ Vanillate + NADH + 2 H+  (cytosol)
   Genes: pspu:NA29_22955 or phr:C6569_00880 or pstg:E8M01_18255

3. vanillate:oxygen oxidoreductase (demethylating), EC 1.14.13.82
   NADH + O2 + H+ + Vanillate → H2O + NAD + Formaldehyde + Protocatechuate  (cytosol)
   Genes: tak:Tharo_2223 or pspu:NA29_05485 or lcp:LC55x_5412 or pox:MB84_05695 or hyl:LPB072_17960 or mdn:JT25_003365 or csa:Csal_0343

4. Acylamide aminohydrolase, EC 3.5.1.4
   Benzamide + H2O → NH3 + Benzoate  (cytosol)
   Genes: lagg:B0E33_10030 or pspu:NA29_10220 or ppk:U875_11445 or vei:Veis_0353 or mvq:MYVA_1393 or pox:MB84_17685

5. Nitrile aminohydrolase, EC 3.5.5.1
   Cyanobenzene + 2 H2O ⇌ NH3 + Benzoate  (cytosol)
   Genes: dar:Daro_3329

6. rxn07627, EC 1.14.13.-
   Thiobenzamide + NADPH + O2 + H+ ⇌ Thiobenzamide S-oxide + H2O + NADP  (cytosol)
   Genes: pspu:NA29_18300

7. rxn07628, EC 1.14.13.-
   Thiobenzamide S-oxide + NADPH + O2 + H+ ⇌ Thiobenzamide S,S-dioxide + H2O + NADP  (cytosol)
   Genes: pspu:NA29_18300

8. 5,5'-dehydrodivanillate,NADPH:oxygen oxidoreductase (demethylating)
   2,2'-dihydroxy-3,3'-dimethoxy-5,5'-dicarboxybiphenyl + NADPH + O2 + H+ → 2,2',3-Trihydroxy-3'-methoxy-5,5'-dicarboxybiphenyl + H2O + NADP + Formaldehyde  (cytosol)
   Genes: pspu:NA29_21455

9. 3-O-Methylgallate:oxygen 4,5-oxidoreductase (decyclizing), EC 1.13.11.8
   3-O-Methylgallate + O2 → Methanol + 2-Pyrone-4,6-dicarboxylate + H+  (cytosol)
   Genes: pstg:E8M01_02555

10. Gallate:Oxygen Oxidoreductase, EC 1.13.11.57
   O2 + Gallate → 4-Oxalomesaconate + 2 H+  (cytosol)
   Genes: pstg:E8M01_02555

11. 4-nitrophenol,NADH:oxygen oxidoreductase (2-hydroxylating), EC 1.14.13.29
   PNP + NADH + O2 + H+ ⇌ 4-Nitrocatechol + H2O + NAD  (cytosol)
   Genes: rxy:Rxyl_1858

12. Benzoyl phosphate phosphohydrolase, EC 3.6.1.7
   Benzoyl phosphate + H2O → Phosphate + H+ + Benzoate  (cytosol)
   Genes: pspu:NA29_14735 or pspu:NA29_01805

13. (S)-2-Hydroxy-2-Phenylacetate:Acceptor 2-Oxidoreductase, EC 1.1.99.31
   (S)-Mandelate + FMN ⇌ FMNH2 + Benzoylformate  (cytosol)
   Genes: pox:MB84_11135 or bhm:D558_0941

14. Benzoylformate Carboxy-Lyase (Benzaldehyde-Forming), EC 4.1.1.7
   Benzoylformate + H+ → Benzaldehyde + CO2  (cytosol)
   Genes: pspu:NA29_05470

15. 4-[2-(5-carboxy-2-hydroxy-3-methoxyphenyl)-2-oxoethylidene]-2-hydroxy-2-pentenedioate 5-carboxy-2-hydroxy-3-methoxybenzoylhydrolase
   (2E,4E)-4-[2-(5-carboxylato-2-hydroxy-3-methoxyphenyl)-2-oxoethylidene]-2-hydroxypent-2-enedioate + H2O → 4-Hydroxy-5-methoxy-1,3-benzenedicarboxylate + 4-Methylene-2-oxoglutarate + H+  (cytosol)
   Genes: pspu:NA29_21440

16. 4-Hydroxybenzoate Carboxy-Lyase (Phenol-Forming), EC 4.1.1.61
   4-Hydroxybenzoate + H+ → Phenol + CO2  (cytosol)
   Genes: pox:MB84_02030

17. Nitrobenzene 1,2-Dioxygenase, EC 1.14.-.-
   Nitrobenzol + O2 + 2 H+ ⇌ Nitrite + Catechol  (cytosol)
   Genes: pox:MB84_24080 or pspu:NA29_24095

18. 3-O-methylgallate:oxygen 3,4-oxidoreductase (decyclizing), EC 1.13.11.-
   O2 + 3-O-Methylgallate → (2Z,4Z)-2-hydroxy-4-(2-methoxy-2-oxoethylidene)pent-2-enedioate + H+  (cytosol)
   Genes: pox:MB84_08055 or drg:H9K76_01280

19. nitrosobenzene:NADP+ oxidoreductase, EC 1.7.1.-
   NADPH + H+ + Nitrobenzol ⇌ Nitrosobenzene + H2O + NADP  (cytosol)
   Genes: ag:AAK26512

20. hydroxylaminobenzene:NADP+ oxidoreductase, EC 1.7.1.-
   NADPH + H+ + Nitrosobenzene ⇌ N-Hydroxyarylamine + NADP  (cytosol)
   Genes: ag:AAK26512

21. rxn07541, EC 1.7.1.-
   o-Nitrobenzoate + 2 NADPH + 2 H+ ⇌ o-Hydroxylaminobenzoate + H2O + 2 NADP  (cytosol)
   Genes: ag:BAF56676

22. rxn07544, EC 5.4.99.-
   o-Hydroxylaminobenzoate → 3-Hydroxyanthranilate  (cytosol)
   Genes: ag:BAF56677

23. Anthranilate:CoA ligase (AMP-forming), EC 6.2.1.32
   ATP + CoA + Anthranilate → Anthranilyl-CoA + PPi + AMP + H+  (cytosol)
   Genes: pspu:NA29_11425

24. anthranilyl-CoA,NADH:oxygen oxidoreductase (de-aromatizing), EC 1.14.13.40
   Anthranilyl-CoA + 2 NADPH + O2 + 2 H+ → 2-Amino-5-oxo-cyclohex-1-enecarboxy-CoA + H2O + 2 NADP  (cytosol)
   Genes: mrm:A7982_12512 or pand:DRB87_14095 or pspu:NA29_11405 or mmm:W7S_08110

25. anthranilyl-CoA,NADH:oxygen oxidoreductase (de-aromatizing), EC 1.14.13.40
   2 NADH + O2 + 2 H+ + Anthranilyl-CoA → 2-Amino-5-oxo-cyclohex-1-enecarboxy-CoA + H2O + 2 NAD  (cytosol)
   Genes: mrm:A7982_12512 or pand:DRB87_14095 or pspu:NA29_11405 or mmm:W7S_08110